Alpha-ribazole biosynthesis in Neptuniibacter caesariensis

Class: Nucleoside biosynthesis. Proteins placed by automatic annotation (unreviewed entries).

Sub-pathway: alpha-ribazole from 5,6-dimethylbenzimidazole
Step 1 of 2: nicotinate-nucleotide--dimethylbenzimidazole phosphoribosyltransferase (EC 2.4.2.21). Genes: cobT (MED92_01699, A0A7U8C3Z2)
  5,6-dimethylbenzimidazole + nicotinate beta-D-ribonucleotide = alpha-ribazole 5'-phosphate + nicotinate + H(+) [RHEA:11196]
